A KEGG organism pathway
Organism: Listeria monocytogenes L312 (serotype 4b) (Prokaryotes > Bacteria > Bacilli > Listeria)
Projected from a reference pathway through KEGG orthologs, so not all of it need apply to this organism.

[Reactions]
1D-myo-Inositol 3-phosphate => myo-Inositol. 1D-myo-Inositol 3-phosphate + H2O <=> myo-Inositol + Orthophosphate (R01187, EC 3.1.3.25). Catalysed by myo-inositol-1(or 4)-monophosphatase: LMOL312_1063.
1-Phosphatidyl-D-myo-inositol => Inositol 1-phosphate. 1-Phosphatidyl-D-myo-inositol + H2O <=> Inositol 1-phosphate + 1,2-Diacyl-sn-glycerol (R03332, EC 3.1.4.3, 4.6.1.13). Catalysed by phospholipase C: plcB (LMOL312_0203); 1-phosphatidylinositol phosphodiesterase: plcA (LMOL312_0199).
Inositol 1-phosphate => myo-Inositol. Inositol 1-phosphate + H2O <=> myo-Inositol + Orthophosphate (R01185, EC 3.1.3.25). Catalysed by myo-inositol-1(or 4)-monophosphatase: LMOL312_1063.
3D-3,5/4-Trihydroxycyclohexane-1,2-dione => 5-Deoxy-D-glucuronate. 3D-3,5/4-Trihydroxycyclohexane-1,2-dione + H2O <=> 5-Deoxy-D-glucuronate (R08603, EC 3.7.1.22). Catalysed by 3D-(3,5/4)-trihydroxycyclohexane-1,2-dione acylhydrolase (decyclizing): iolD (LMOL312_0387).
5-Deoxy-D-glucuronate <=> 2-Deoxy-5-keto-D-gluconic acid (R08503, EC 5.3.1.30). Catalysed by 5-deoxy-glucuronate isomerase: iolB (LMOL312_0385).
2-Deoxy-5-keto-D-gluconic acid => 2-Deoxy-5-keto-D-gluconic acid 6-phosphate. 2-Deoxy-5-keto-D-gluconic acid + ATP <=> 2-Deoxy-5-keto-D-gluconic acid 6-phosphate + ADP (R05661, EC 2.7.1.92). Catalysed by 5-dehydro-2-deoxygluconokinase: iolC (LMOL312_0386).
2-Deoxy-5-keto-D-gluconic acid 6-phosphate => Glycerone phosphate + 3-Oxopropanoate. 2-Deoxy-5-keto-D-gluconic acid 6-phosphate <=> 3-Oxopropanoate + Glycerone phosphate (R05378, EC 4.1.2.29). Catalysed by 6-phospho-5-dehydro-2-deoxy-D-gluconate aldolase: fbaA (LMOL312_2515).
3-Oxopropanoate => Acetyl-CoA. 3-Oxopropanoate + CoA + NAD+ <=> Acetyl-CoA + CO2 + NADH + H+ (R00705, EC 1.2.1.18, 1.2.1.27). Catalysed by malonate-semialdehyde dehydrogenase (acetylating) / methylmalonate-semialdehyde dehydrogenase: iolA (LMOL312_0384).
3-Oxopropanoate => Acetyl-CoA. 3-Oxopropanoate + CoA + NADP+ <=> Acetyl-CoA + CO2 + NADPH + H+ (R00706, EC 1.2.1.18). Catalysed by malonate-semialdehyde dehydrogenase (acetylating) / methylmalonate-semialdehyde dehydrogenase: iolA.
Glycerone phosphate => D-Glyceraldehyde 3-phosphate. D-Glyceraldehyde 3-phosphate <=> Glycerone phosphate (R01015, EC 5.3.1.1). Catalysed by triosephosphate isomerase (TIM): tpiA-1 (LMOL312_0344), tpi (LMOL312_2417).
myo-Inositol 4-phosphate => myo-Inositol. myo-Inositol 4-phosphate + H2O <=> myo-Inositol + Orthophosphate (R01186, EC 3.1.3.25). Catalysed by myo-inositol-1(or 4)-monophosphatase: LMOL312_1063.

[Compounds on the reference map, across all species]
Acetyl-CoA; D-Glucose 6-phosphate; Glycerone phosphate; D-Glyceraldehyde 3-phosphate; myo-Inositol; D-Glucuronate; 3-Oxopropanoate; D-Tagaturonate; 1,2-Diacyl-sn-glycerol; 2,4,6/3,5-Pentahydroxycyclohexanone; Inositol 1-phosphate; 1-Phosphatidyl-D-myo-inositol; Phytic acid; 1D-myo-Inositol 1,4-bisphosphate; 1D-myo-Inositol 1,3,4-trisphosphate; D-myo-Inositol 1,4,5-trisphosphate; 1D-myo-Inositol 1,3,4,5-tetrakisphosphate; 1-Phosphatidyl-1D-myo-inositol 4-phosphate; 1D-myo-Inositol 1,3,4,5,6-pentakisphosphate; myo-Inositol 4-phosphate; D-Bornesitol; L-Bornesitol; 1D-myo-Inositol 3-phosphate; D-myo-Inositol 1,3-bisphosphate; D-myo-Inositol 3,4-bisphosphate; 3D-3,5/4-Trihydroxycyclohexane-1,2-dione; 1D-myo-Inositol 1,3,4,6-tetrakisphosphate; 1D-myo-Inositol 3,4,5,6-tetrakisphosphate; 1-Phosphatidyl-1D-myo-inositol 3-phosphate; D-myo-Inositol 1,2,4,5,6-pentakisphosphate; Inositol 1,2,3,5,6-pentakisphosphate; 1-Phosphatidyl-D-myo-inositol 4,5-bisphosphate; Phosphatidylinositol-3,4,5-trisphosphate; scyllo-Inositol; 2-Deoxy-5-keto-D-gluconic acid; 2-Deoxy-5-keto-D-gluconic acid 6-phosphate; 1-Phosphatidyl-1D-myo-inositol 3,4-bisphosphate; 1D-myo-Inositol 1,4,5,6-tetrakisphosphate; 1-Phosphatidyl-1D-myo-inositol 3,5-bisphosphate; 1-Phosphatidyl-1D-myo-inositol 5-phosphate; 5-Deoxy-D-glucuronate; CDP-1L-myo-inositol; Bis(1L-myo-inositol)-3,1'-phosphate 1-phosphate; 1D-chiro-Inositol; 1-Keto-D-chiro-inositol; 3-Dehydro-scyllo-inosose; 5-Dehydro-L-gluconate

The pathway described above: Inositol phosphate metabolism - Listeria monocytogenes L312 (serotype 4b)
KEGG pathway lmol00562
Class: Metabolism > Carbohydrate metabolism

[Related pathways]
Glycolysis / Gluconeogenesis; Citrate cycle (TCA cycle); Pentose and glucuronate interconversions; Glycerophospholipid metabolism
